Organism: Edaphobacter flagellatus HZ411, genome GCF_025264665.1 (Acidobacteriota); 13 of 15 orthologous groups of one pathway present.

- NuoB, NADH:ubiquinone oxidoreductase 20 kD subunit (chain B) or related Fe-S oxidoreductase (COG0377; EC 7.1.1.2): KFE13_RS05695 (WP_260706200.1, 205 aa)
  a ubiquinone + NADH + 5 H(+)(in) = a ubiquinol + NAD(+) + 4 H(+)(out)
- NuoD, NADH:ubiquinone oxidoreductase 49 kD subunit (chain D) (COG0649; EC 7.1.1.2): KFE13_RS00610 (WP_260705195.1, 419 aa)
  a ubiquinone + NADH + 5 H(+)(in) = a ubiquinol + NAD(+) + 4 H(+)(out)
- NuoK, NADH:ubiquinone oxidoreductase subunit 11 or 4L (chain K) (COG0713; EC 7.1.1.2): KFE13_RS00575 (WP_260705188.1, 101 aa)
  a ubiquinone + NADH + 5 H(+)(in) = a ubiquinol + NAD(+) + 4 H(+)(out)
- NuoA, NADH:ubiquinone oxidoreductase subunit 3 (chain A) (COG0838; EC 7.1.1.2): KFE13_RS00620 (WP_260707004.1, 135 aa)
  a ubiquinone + NADH + 5 H(+)(in) = a ubiquinol + NAD(+) + 4 H(+)(out)
- NuoJ, NADH:ubiquinone oxidoreductase subunit 6 (chain J) (COG0839; EC 7.1.1.2): KFE13_RS00580 (WP_260705189.1, 168 aa)
  a ubiquinone + NADH + 5 H(+)(in) = a ubiquinol + NAD(+) + 4 H(+)(out)
- NuoC, NADH:ubiquinone oxidoreductase 27 kD subunit (chain C) (COG0852; EC 7.1.1.2): KFE13_RS00615 (WP_260705196.1, 160 aa)
  a ubiquinone + NADH + 5 H(+)(in) = a ubiquinol + NAD(+) + 4 H(+)(out)
- NuoH, NADH:ubiquinone oxidoreductase subunit 1 (chain H) (COG1005; EC 7.1.1.2): KFE13_RS00585 (WP_260705190.1, 352 aa)
  a ubiquinone + NADH + 5 H(+)(in) = a ubiquinol + NAD(+) + 4 H(+)(out)
- NuoN, NADH:ubiquinone oxidoreductase subunit 2 (chain N) (COG1007; EC 7.1.1.2): KFE13_RS00560 (WP_260705185.1, 502 aa)
  a ubiquinone + NADH + 5 H(+)(in) = a ubiquinol + NAD(+) + 4 H(+)(out)
- NuoM, NADH:ubiquinone oxidoreductase subunit 4 (chain M) (COG1008; EC 7.1.1.2): KFE13_RS00565 (WP_260705186.1, 529 aa)
  a ubiquinone + NADH + 5 H(+)(in) = a ubiquinol + NAD(+) + 4 H(+)(out)
- NuoL, Membrane H+-translocase/NADH:ubiquinone oxidoreductase subunit 5 (chain L)/Multisubunit Na+/H+ antiporter, MnhA subunit (COG1009; EC 7.1.1.2): KFE13_RS00570 (WP_260705187.1, 652 aa)
  a ubiquinone + NADH + 5 H(+)(in) = a ubiquinol + NAD(+) + 4 H(+)(out)
- NuoI, Formate hydrogenlyase subunit 6/NADH:ubiquinone oxidoreductase 23 kD subunit (chain I) (COG1143; EC 7.1.1.2): KFE13_RS01655 (WP_260705388.1, 168 aa)
  a ubiquinone + NADH + 5 H(+)(in) = a ubiquinol + NAD(+) + 4 H(+)(out)
- NuoF, NADH:ubiquinone oxidoreductase, NADH-binding 51 kD subunit (chain F) (COG1894; EC 7.1.1.2): KFE13_RS00595 (WP_260705192.1, 441 aa)
  a ubiquinone + NADH + 5 H(+)(in) = a ubiquinol + NAD(+) + 4 H(+)(out)
- NuoE, NADH:ubiquinone oxidoreductase 24 kD subunit (chain E) (COG1905; EC 7.1.1.2): KFE13_RS00600 (WP_260705193.1, 169 aa)
  a ubiquinone + NADH + 5 H(+)(in) = a ubiquinol + NAD(+) + 4 H(+)(out)
Not found in this genome: NuoG (COG1034), NDUFA12 (COG3761)

Pathway or system: NADH dehydrogenase.
